# Carbohydrate metabolism > trehalose metabolism > trehalose-6-phosphate phosphatase

Organism: Solanum lycopersicum
Source: MapMan bin assignment (MapMan store resource 539)

Genes assigned to this bin (8):
LOC101247646, LOC101253379, LOC101263696, Solyc03g007290, Solyc03g083960, Solyc04g072920, Solyc05g051880, Solyc06g060600

Identifier: 3.3.2
Parent bin: Carbohydrate metabolism > trehalose metabolism
